UDP-alpha-D-glucuronate biosynthesis in Botryotinia convoluta

Class: Nucleotide-sugar biosynthesis. Proteins placed by automatic annotation (unreviewed entries).

Sub-pathway: UDP-alpha-D-glucuronate from UDP-alpha-D-glucose
Step 1 of 1: UDP-glucose 6-dehydrogenase (EC 1.1.1.22). Genes: BCON_0015g00710 (A0A4Z1IUB6)
  UDP-alpha-D-glucose + 2 NAD(+) + H2O = UDP-alpha-D-glucuronate + 2 NADH + 3 H(+) [RHEA:23596]
